sulfate activation for sulfonation

Organism: Vitis vinifera
Source: GrapeCyc enzyme list, placed on PMN pathways by enzyme name (computationally predicted pathway/genome database)

Identifier: PWY-5340
Synonyms: sulfation pathway
Pathway class: Sulfur Compound Metabolism; Metabolite Activation
Evidence in the reference record: experimental

Summary (from the reference record of this pathway):
General Background The sulfonation of biological compounds (sulfoconjugation) is a fundamental metabolic process, in which a sulfate group is added to an oxygen moiety to form a sulfate ester bond. The sulfonation of biomolecules occurs widely and results in a dramatic change in the physicochemical property of the sulfonated compounds. Sulfonated macromolecules such as a glycosaminoglycan, heparin or a glucosinolate are involved in many important processes, such as cell adhesion, hemostasis, the viscoelastic properties of connective tissue, and plant defense mechanisms. The sulfonation of tyrosine residues has been established as a post-translational modification for many secretory and membrane proteins (see MONOMER-12487) and sulfated versions of lipids such as sphingolipids and galactoglycerolipids are found in the brain, peripheral nerves, and reproductive tissues of mammals. In addition, sulfoconjugation is important in the biotransformation of many low molecular weight compounds such as neurotransmitters and hormones, including catecholamines, iodothyronines, and steroids, and in the production of plant secondary metabolites, such as glucosinolates. Another role for sulfonation is the detoxification and removal of drugs and xenobiotics compounds [PMID 9668121]. About This Pathway In the course of sulfonation, inorganic sulfate must be activated prior to being transferred to an acceptor molecule [PMID 13851709]. In many organisms, including plants and mammals, 3'-phosphoadenylyl-sulfate (PAPS) is used as the universal sulfonate donor for all sulfotransferase reactions [PMID 13575436, 6107250]. The activation of inorganic sulfate to form PAPS is achieved by the concerted action of two enzymes. The first step is catalyzed by CPLX0-7428 (also known as ATP-sulfurylase) and involves the reaction of inorganic sulfate with ATP to form adenosine 5'-phosphosulfate (APS) and inorganic pyrophosphate (PPi). This enzyme has an unfavorable equilibrium (Keq ~ 10^-7 M) in the direction of APS formation, and it has been postulated that the reaction is driven by the hydrolysis of PPi by a ubiquitous inorganic pyrophosphatase [PMID 2821345]. In Escherichia coli K12 it was found that the enzymes couples the formation of APS to hydrolysis of GTP [PMID 8117661]. The second step is catalyzed by CPLX0-7428 and involves the reaction of APS with ATP to form PAPS and ADP. It should be mentioned that in plants most of the APS is used for biosynthesis of L-cysteine and L-methionine via the further reduction of APS to sulfide (see sulfate reduction II (assimilatory)). In mammals, however, all of the APS is converted to PAPS and used for sulfonation. In bacteria, fungi, yeast and plants the two enzymes are found as separate polypeptide chains. In mammals the enzymes are physically linked on a single bifunctional protein [PMID 8180221]. For an extensive list of sulfonation reactions using 3'-phosphoadenylyl-sulfate, please look at that compound's page.

Reactions in order:
1. H+ + sulfate + ATP => adenosine 5'-phosphosulfate + diphosphate (EC 2.7.7.4; SULFATE-ADENYLYLTRANS-RXN)
   enzyme: sulfate adenylyltransferase, encoded by Vitvi18g01095, Vitvi05g00576
2. adenosine 5'-phosphosulfate + ATP => H+ + 3'-phosphoadenylyl-sulfate + ADP (EC 2.7.1.25; ADENYLYLSULFKIN-RXN)
   enzyme: adenylyl-sulfate kinase, encoded by Vitvi03g00651, Vitvi08g01809, Vitvi07g01590

Genes (5): Vitvi18g01095, Vitvi05g00576, Vitvi03g00651, Vitvi08g01809, Vitvi07g01590
